Pathway: Pentose and glucuronate interconversions - Planococcus versutus
KEGG pathway pll00040
Organism: Planococcus versutus (Prokaryotes > Bacteria > Bacilli > Planococcus)
Derived from the reference map by orthology, which does not show that the pathway is active here.
Class: Metabolism > Carbohydrate metabolism

## Reactions
  UDP-glucose <=> UDP-glucuronate. UDP-glucose + H2O + 2 NAD+ <=> UDP-glucuronate + 2 NADH + 2 H+ (R00286, EC 1.1.1.22). Catalysed by UDPglucose 6-dehydrogenase: I858_011610.
  D-Glucose 1-phosphate => UDP-glucose. UTP + D-Glucose 1-phosphate <=> Diphosphate + UDP-glucose (R00289, EC 2.7.7.9). Catalysed by UTP--glucose-1-phosphate uridylyltransferase: I858_011480, I858_011605.
  D-Mannonate <=> 2-Dehydro-3-deoxy-D-gluconate. D-Mannonate <=> 2-Dehydro-3-deoxy-D-gluconate + H2O (R05606, EC 4.2.1.8). Catalysed by mannonate dehydratase: I858_006340.
  2,5-Dioxopentanoate => 2-Oxoglutarate. 2,5-Dioxopentanoate + NAD+ + H2O <=> 2-Oxoglutarate + NADH + H+ (R11768, EC 1.2.1.-). Catalysed by alpha-ketoglutaric semialdehyde dehydrogenase: I858_010250.
  D-Ribulose 5-phosphate <=> D-Xylulose 5-phosphate (R01529, EC 5.1.3.1). Catalysed by ribulose-phosphate 3-epimerase: I858_013170.
